# Biosynthesis of ansamycins - Streptomyces clavuligerus
KEGG pathway sclf01051
Organism: Streptomyces clavuligerus (Prokaryotes > Bacteria > Actinomycetota > Streptomyces)
Derived from the reference map by orthology, which does not show that the pathway is active here.
Class: Metabolism > Metabolism of terpenoids and polyketides

[Reactions]
- Aminofructose 6-phosphate => Iminoerythrose 4-phosphate. Aminofructose 6-phosphate + D-Ribose 5-phosphate <=> Iminoerythrose 4-phosphate + Sedoheptulose 7-phosphate (R06590, EC 2.2.1.1). Catalysed by transketolase: BB341_27805, BB341_27810, BB341_01090, BB341_22380.

[Other genes on the map]
- BB341_27670: 3-hydroxyacyl-CoA dehydrogenase [K16024]
- BB341_27675: methoxymalonate biosynthesis protein [K16025]
- BB341_27680: acyl-CoA dehydrogenase [K16026; EC 1.2.99.11]
- BB341_27685: hypothetical protein [K16027]
- BB341_27690: SAM-dependent methyltransferase [K16028]
